Bostr.13129s0288 targets
Boechera stricta, PlantRegMap

Method: promoter motif matches that lie in conserved elements or pass the FunTFBS conservation filter

Targets with a functional binding site (FunTFBS) (59):
Bostr.0556s0718, Bostr.0568s0097, Bostr.0568s0376, Bostr.0568s0494, Bostr.0597s0062, Bostr.0597s0141, Bostr.11793s0056, Bostr.11793s0081, Bostr.12587s0004, Bostr.12659s0399, Bostr.13129s0013, Bostr.13129s0414, Bostr.1460s0007, Bostr.15697s0170, Bostr.15697s0257, Bostr.18351s0292, Bostr.19424s0105, Bostr.19424s0409, Bostr.19424s0874, Bostr.19424s0875, Bostr.19424s0897, Bostr.19424s0945, Bostr.19424s0998, Bostr.20055s0033, Bostr.20505s0112,
Bostr.2128s0054, Bostr.22157s0061, Bostr.22252s0079, Bostr.23794s0641, Bostr.25463s0233, Bostr.2618s0039, Bostr.26527s0033, Bostr.26527s0389, Bostr.26675s0102, Bostr.26675s0130, Bostr.26675s0182, Bostr.26833s0570, Bostr.26959s0022, Bostr.27895s0163, Bostr.27991s0202, Bostr.28625s0062, Bostr.29223s0152, Bostr.2983s0025, Bostr.30275s0207, Bostr.3640s0006, Bostr.5022s0034, Bostr.5325s0094, Bostr.5325s0113, Bostr.5325s0114, Bostr.6864s0041,
Bostr.6864s0276, Bostr.7128s0220, Bostr.7128s0221, Bostr.7305s0046, Bostr.7365s0064, Bostr.7867s0269, Bostr.7867s0463, Bostr.7867s1055, Bostr.7867s1379

Targets with a motif in a conserved element (246):
Bostr.0556s0375, Bostr.0556s0404, Bostr.0568s0173, Bostr.0568s0294, Bostr.0568s0332, Bostr.0568s0400, Bostr.0568s0463, Bostr.0568s0486, Bostr.0597s0006, Bostr.0697s0019, Bostr.0697s0131, Bostr.0899s0003, Bostr.10058s0036, Bostr.10064s0033, Bostr.10089s0019, Bostr.10199s0107, Bostr.10199s0157, Bostr.10273s0157, Bostr.10273s0295, Bostr.10689s0080, Bostr.10689s0120, Bostr.10689s0129, Bostr.10689s0130, Bostr.11793s0055, Bostr.11793s0084,
Bostr.12659s0024, Bostr.12659s0129, Bostr.12659s0190, Bostr.12659s0194, Bostr.12659s0306, Bostr.12659s0307, Bostr.12659s0321, Bostr.13129s0090, Bostr.13129s0213, Bostr.13129s0352, Bostr.13129s0418, Bostr.13129s0488, Bostr.13158s0087, Bostr.13158s0178, Bostr.13158s0258, Bostr.13158s0279, Bostr.13208s0001, Bostr.13208s0002, Bostr.13208s0036, Bostr.13208s0037, Bostr.13671s0088, Bostr.13671s0215, Bostr.13671s0282, Bostr.14419s0014, Bostr.14419s0050,
Bostr.14419s0051, Bostr.1460s0018, Bostr.1460s0165, Bostr.15654s0016, Bostr.15654s0092, Bostr.15697s0031, Bostr.15697s0230, Bostr.15697s0363, Bostr.15697s0364, Bostr.15774s0041, Bostr.15774s0137, Bostr.15774s0223, Bostr.15774s0253, Bostr.15774s0254, Bostr.15774s0298, Bostr.17016s0019, Bostr.17775s0017, Bostr.18351s0019, Bostr.18351s0230, Bostr.18351s0339, Bostr.18473s0006, Bostr.18473s0125, Bostr.19424s0118, Bostr.19424s0265, Bostr.19424s0346,
Bostr.19424s0382, Bostr.19424s0405, Bostr.19424s1046, Bostr.19424s1069, Bostr.20055s0042, Bostr.20129s0036, Bostr.20129s0037, Bostr.20129s0352, Bostr.20129s0417, Bostr.20129s0424, Bostr.20129s0446, Bostr.20505s0053, Bostr.20505s0080, Bostr.20505s0119, Bostr.20505s0120, Bostr.20903s0166, Bostr.2128s0094, Bostr.21554s0009, Bostr.22157s0052, Bostr.22252s0108, Bostr.22252s0130, Bostr.22252s0193, Bostr.22252s0194, Bostr.23794s0026, Bostr.23794s0071,
Bostr.23794s0100, Bostr.23794s0115, Bostr.23794s0135, Bostr.23794s0337, Bostr.23794s0514, Bostr.23794s0787, Bostr.23794s0799, Bostr.23997s0009, Bostr.24399s0003, Bostr.24513s0063, Bostr.24513s0064, Bostr.25219s0009, Bostr.25219s0162, Bostr.25219s0275, Bostr.25219s0344, Bostr.25219s0378, Bostr.25219s0379, Bostr.25219s0415, Bostr.25219s0537, Bostr.25463s0246, Bostr.25542s0097, Bostr.25542s0220, Bostr.2570s0028, Bostr.2570s0077, Bostr.2570s0085,
Bostr.2570s0212, Bostr.25993s0329, Bostr.25993s0375, Bostr.25993s0404, Bostr.25993s0508, Bostr.25993s0583, Bostr.25993s0584, Bostr.2618s0038, Bostr.2618s0065, Bostr.2618s0066, Bostr.26326s0117, Bostr.26527s0068, Bostr.26527s0289, Bostr.26527s0442, Bostr.26675s0118, Bostr.26675s0169, Bostr.26675s0379, Bostr.26675s0394, Bostr.26675s0400, Bostr.26675s0425, Bostr.26675s0435, Bostr.26675s0444, Bostr.26833s0102, Bostr.26833s0262, Bostr.26833s0263,
Bostr.26959s0101, Bostr.26959s0136, Bostr.26959s0298, Bostr.26959s0340, Bostr.27895s0018, Bostr.27991s0012, Bostr.27991s0019, Bostr.27991s0180, Bostr.27991s0213, Bostr.28625s0034, Bostr.28625s0098, Bostr.28625s0208, Bostr.28625s0217, Bostr.28625s0299, Bostr.2902s0144, Bostr.29044s0018, Bostr.29223s0041, Bostr.29223s0194, Bostr.29827s0073, Bostr.29827s0202, Bostr.2983s0126, Bostr.2983s0150, Bostr.30275s0031, Bostr.30275s0075, Bostr.30275s0146,
Bostr.30275s0289, Bostr.30275s0377, Bostr.30275s0444, Bostr.3148s0198, Bostr.3148s0199, Bostr.3288s0034, Bostr.3359s0059, Bostr.3359s0067, Bostr.3359s0127, Bostr.3751s0003, Bostr.4824s0024, Bostr.5022s0010, Bostr.5022s0016, Bostr.5022s0038, Bostr.5022s0039, Bostr.5325s0136, Bostr.5325s0137, Bostr.5763s0013, Bostr.5763s0014, Bostr.5763s0020, Bostr.5763s0038, Bostr.6251s0002, Bostr.6251s0003, Bostr.6251s0072, Bostr.6251s0174,
Bostr.6570s0002, Bostr.6758s0011, Bostr.6758s0012, Bostr.6864s0058, Bostr.6864s0178, Bostr.6864s0207, Bostr.7128s0109, Bostr.7128s0120, Bostr.7128s0257, Bostr.7128s0357, Bostr.7128s0589, Bostr.7305s0027, Bostr.7867s0160, Bostr.7867s0190, Bostr.7867s0373, Bostr.7867s0428, Bostr.7867s0444, Bostr.7867s0566, Bostr.7867s0636, Bostr.7867s0654, Bostr.7867s0720, Bostr.7867s0790, Bostr.7867s0791, Bostr.7867s1101, Bostr.7867s1202,
Bostr.7867s1250, Bostr.7867s1342, Bostr.7867s1343, Bostr.7867s1382, Bostr.7867s1386, Bostr.7867s1421, Bostr.7867s1516, Bostr.7867s1608, Bostr.7867s1624, Bostr.7903s0004, Bostr.7903s0136, Bostr.7903s0143, Bostr.7903s0144, Bostr.8819s0176, Bostr.8819s0177, Bostr.9017s0001, Bostr.9345s0012, Bostr.9345s0074, Bostr.9600s0041, Bostr.9638s0001, Bostr.9638s0038
